# OBART02G07170 targets (part 2 of 2)

Organism: Oryza barthii
Source: PlantRegMap
Method: promoter scan with the factor's binding motif, no further support

Genes with the motif in their promoter, continued:
OBART02G14730, OBART11G01590, OBART03G05690, OBART08G21830, OBART01G25900, OBART05G00850, OBART07G12240, OBART03G08360, OBART06G16310, OBART05G25070, OBART06G00330, OBART03G39160, OBART09G18920, OBART08G08480, OBART08G02420, OBART12G04420, OBART06G28220, OBART08G01340, OBART11G02030, OBART05G08270, OBART04G22390, OBART07G14780, OBART04G27120, OBART08G18980, OBART02G23830,
OBART02G10620, OBART12G02410, OBART06G08580, OBART11G05800, OBART02G27220, OBART05G02300, OBART08G02520, OBART11G21250, OBART01G30090, OBART07G04430, OBART07G25120, EPlOBAG00000002591, OBART01G36210, OBART04G07250, OBART02G34980, OBART04G22400, OBART06G07830, OBART04G12860, OBART09G16460, OBART07G12920, OBART03G08570, OBART04G17180, OBART01G19590, OBART07G13410, OBART02G36260,
OBART02G07610, EPlOBAG00000002559, OBART05G07350, OBART04G17100, OBART09G11020, OBART05G26880, OBART03G30620, OBART04G29640, OBART01G27650, OBART05G24210, OBART04G13710, OBART09G20380, OBART06G06750, OBART09G06340, OBART09G02030, OBART09G20350, OBART09G14680, OBART05G16400, OBART04G02330, OBART02G23610, OBART10G19400, OBART03G22840, OBART06G27590, OBART07G26530, OBART09G20000,
EPlOBAG00000001591, OBART10G14750, OBART02G34680, OBART05G08210, OBART08G07800, OBART04G29570, OBART02G37700, OBART02G24730, OBART01G37840, OBART07G01140, OBART06G06000, OBART07G14820, OBART03G22290, OBART03G18420, OBART06G11410, OBART01G34680, OBART03G17400, OBART02G19630, OBART03G19340, OBART01G05390, OBART03G30870, OBART11G09710, OBART05G05310, OBART05G16800, OBART11G09460,
OBART11G01670, OBART02G34830, OBART01G03600, OBART11G01180, OBART12G10000, OBART05G05070, OBART02G21220, OBART12G06570, OBART09G03800, OBART07G11240, OBART04G17410, OBART07G15940, OBART04G09060, OBART05G04550, OBART10G01500, OBART02G07310, OBART06G26090, OBART06G15100, OBART03G28670, OBART01G28600, OBART02G21760, OBART11G01170, OBART02G21550, OBART06G17510, OBART02G01730,
OBART02G11280, OBART03G37970, OBART10G14460, NTH1, OBART01G02480, OBART04G15930, OBART02G21030, OBART12G06030, OBART04G18160, OBART09G11590, OBART07G26670, OBART05G14790, OBART05G02080, EPlOBAG00000000856, OBART11G15050, OBART09G05160, OBART01G03650, OBART03G01950, OBART01G44310, OBART01G02250, OBART10G12280, OBART04G10590, OBART03G18180, OBART10G18600, OBART05G09880,
OBART11G08300, OBART06G27990, OBART01G38010, OBART04G03610, OBART04G16480, OBART03G12750, OBART05G10870, OBART10G15530, OBART11G18840, OBART01G28910, OBART11G05410, OBART01G21120, OBART08G03450, OBART03G38330, OBART06G09610, OBART12G18110, OBART01G06870, OBART05G13010, OBART01G34520, OBART06G16890, EPlOBAG00000002102, OBART01G45020, OBART03G00240, OBART04G09920, OBART03G15510,
OBART05G27870, OBART08G03420, OBART09G09030, OBART06G10120, OBART05G17960, OBART07G00820, OBART08G09670, OBART11G13870, OBART08G06600, OBART08G06940, EPlOBAG00000002516, OBART01G11830, OBART01G23820, OBART05G03280, OBART05G01500, OBART02G23910, OBART09G09280, OBART03G26240, OBART08G06560, EPlOBAG00000001013, OBART11G15260, OBART09G03270, OBART01G39120, OBART06G13610, OBART12G09910,
OBART09G12850, OBART05G10030, OBART06G03130, OBART04G06720, OBART03G17380, OBART05G12640, OBART06G27680, OBART05G23870, OBART03G31240, OBART11G19380, OBART03G18030, OBART10G17470, OBART01G45800, OBART01G45390, OBART03G36500, OBART05G22700, OBART10G13810, OBART11G04830, OBART08G21760, OBART05G03960, OBART04G04040, OBART06G12050, OBART11G00940, OBART02G05230, OBART03G17900,
EPlOBAG00000001887, OBART12G08640, OBART05G09910, OBART04G07360, OBART01G39700, OBART05G13490, OBART01G41860, OBART05G05260, OBART05G02390, OBART03G24890, OBART01G27020, OBART06G17380, OBART12G04320, OBART02G09490, EPlOBAG00000000618, EPlOBAG00000000409, OBART02G13500, OBART09G09620, OBART05G13740, OBART05G08120, EPlOBAG00000000789, OBART11G20180, OBART12G13480, OBART08G08330, OBART08G01630,
OBART01G42580, EPlOBAG00000001161, OBART12G03930, OBART04G24710, OBART03G03260, EPlOBAG00000000572, OBART01G39260, OBART08G20950, OBART07G20380, OBART12G12450, OBART07G07900, OBART01G44270, OBART04G13780, OBART12G13370, OBART05G15410, OBART10G13760, EPlOBAG00000001867, OBART01G26600, OBART01G23280, OBART01G42800, OBART05G14170, OBART12G01800, OBART08G11580, OBART01G06980, EPlOBAG00000001416,
OBART05G10620, OBART01G08750, OBART07G24230, OBART05G13670, OBART07G17590, OBART06G23540, OBART03G18550, OBART02G01070, OBART07G00230, OBART01G39840, OBART02G06520, OBART04G27860, OBART02G32040, OBART06G27260, OBART02G23010, OBART04G05580, OBART12G19300, OBART10G11110, OBART02G32480, OBART05G06950, OBART08G15840, OBART02G05190, OBART11G15310, OBART02G06220, OBART01G00600,
OBART01G19860, EPlOBAG00000000883, OBART10G00150, OBART11G13080, OBART01G14730, OBART10G07050, OBART01G32900, OBART12G08270, OBART01G08110, OBART06G05840, OBART02G12310, OBART03G24880, OBART03G33820, OBART08G22120, OBART07G23350, EPlOBAG00000000992, OBART11G12090, OBART01G26580, EPlOBAG00000000112, OBART05G03110, OBART05G04530, OBART08G06270, OBART03G21840, OBART11G11220, OBART03G36220,
OBART01G03490, OBART02G14020, OBART02G09580, OBART01G00810, OBART04G08610, OBART05G10090, OBART04G22540, OBART07G07340, OBART10G04820, OBART02G30160, OBART03G16650, OBART09G16910, OBART01G08740, OBART02G35160, OBART02G29590, OBART07G00130, OBART12G10840, OBART01G41060, OBART08G12540, OBART02G28910, EPlOBAG00000000374, OBART10G12250, OBART11G10980, EPlOBAG00000000117, OBART05G14400,
OBART12G13980, OBART10G19830, OBART09G01600, OBART05G19990, OBART02G15070, OBART02G32220, OBART12G16760, EPlOBAG00000000943, OBART10G02290, OBART05G03940, OBART03G17760, OBART02G17600, OBART08G06420, OBART05G13620, EPlOBAG00000002781, OBART02G10440, OBART08G16940, OBART08G18230, OBART06G03760, EPlOBAG00000002498, OBART01G44360, OBART10G19340, OBART03G33700, OBART09G10730, OBART03G06220,
OBART02G37300, OBART03G32630, OBART11G07970, OBART07G11100, OBART12G03610, OBART02G09850, OBART02G37370, OBART04G18400, OBART08G10270, OBART03G07860, OBART10G02450, EPlOBAG00000000073, EPlOBAG00000000998, OBART11G04230, OBART04G08490, OBART01G38770, OBART01G26760, OBART10G19290, OBART05G20670, OBART12G00400, OBART05G19230, OBART12G19950, OBART07G04150, OBART09G04230, OBART01G42940,
OBART10G07100, OBART09G17790, OBART02G21510, OBART05G23570, OBART06G19040, OBART04G17380, OBART03G37830, OBART06G11360, OBART01G33350, OBART05G10920, OBART03G16040, OBART03G36360, EPlOBAG00000002767, OBART06G26580, EPlOBAG00000000126, OBART02G30300, OBART03G19270, OBART03G22890, OBART02G03240, OBART04G29780, OBART02G27930, OBART09G06240, OBART03G07250, OBART07G20060, OBART06G13100,
OBART03G16330, OBART11G02440, OBART10G14930, OBART04G06690, OBART12G04330, OBART06G20580, OBART03G35900, EPlOBAG00000000496, OBART03G34330, OBART11G13620, OBART12G05350, OBART04G28940, OBART01G32840, OBART05G07120, OBART09G06890, OBART06G13470, OBART10G08750, OBART09G14630, OBART07G08870, OBART03G18510, OBART12G06110, OBART04G16080, OBART03G10090, OBART01G16700, OBART07G12640,
EPlOBAG00000001863, OBART03G02000, OBART07G24670, OBART03G01210, OBART01G45700, OBART01G16360, OBART05G25830, OBART01G29110, OBART07G12250, OBART05G11250, OBART09G05000, OBART09G02050, OBART01G18520, OBART09G19390, OBART08G13420, OBART07G27070, OBART04G13130, OBART06G03920, OBART07G04800, OBART01G26100, OBART12G13410, OBART01G09720, EPlOBAG00000001118, OBART04G26070, OBART04G05980,
OBART08G01680, OBART05G24510, OBART02G03760, OBART05G01210, OBART10G03130, OBART02G35370, OBART03G24310, OBART05G18080, OBART02G11500, EPlOBAG00000001090, OBART08G13980, OBART05G17210, OBART07G16710, OBART08G06100, OBART08G23370, OBART04G00400, OBART06G25470, OBART03G34550, OBART07G16250, OBART02G03820, OBART07G04360, OBART01G19260, OBART01G42090, EPlOBAG00000002090, OBART01G31020,
OBART12G12770, OBART09G07880, EPlOBAG00000002370, OBART07G05560, OBART01G10730, OBART01G21930, OBART03G04100, OBART06G13390, OBART04G21280, OBART04G15370, OBART07G06190, OBART04G13740, OBART01G28310, OBART02G06830, EPlOBAG00000000471, OBART05G12450, OBART02G22280, OBART03G19820, OBART06G07510, OBART04G26560, OBART01G45250, OBART03G19040, OBART12G13640, OBART06G03740, OBART04G03500,
OBART04G04220, OBART05G02610, OBART09G04390, OBART02G31450, OBART01G39830, OBART12G18650, OBART10G05250, OBART01G15240, OBART06G09530, OBART07G25110, OBART04G07370, OBART06G10850, OBART03G20650, OBART01G12110, OBART04G07790, OBART07G13530, OBART01G39740, OBART03G34220, OBART01G35330, OBART05G15320, OBART04G26230, OBART07G16450, OBART11G15290, EPlOBAG00000002342, OBART11G13050,
OBART07G22290, OBART07G03350, OBART05G22820, OBART03G18000, OBART09G00630, OBART03G37320, OBART02G23770, OBART02G23510, EPlOBAG00000002740, OBART01G07970, OBART03G19840, OBART06G14940, OBART08G23820, OBART04G19050, OBART01G17860, OBART07G06260, OBART09G02790, OBART03G30250, OBART12G13670, OBART06G19850, OBART11G07710, OBART10G00890, OBART12G08750, OBART01G06240, OBART11G01620,
OBART03G08880, OBART12G04560, OBART04G21270, OBART12G02920, OBART04G09730, OBART01G01910, OBART01G10750, OBART03G20540, EPlOBAG00000001362, OBART11G17690, OBART11G07190, OBART11G10160, OBART03G35320, OBART12G11630, OBART12G09810, OBART08G00430, OBART05G24610, OBART05G24750, OBART08G00990, OBART01G22460, EPlOBAG00000000569, OBART10G07650, OBART12G00910, OBART06G02630, EPlOBAG00000002729,
OBART06G03770, OBART01G40930, OBART06G14720, EPlOBAG00000002297, OBART10G15420, OBART11G07680, OBART04G02970, OBART02G02450, OBART06G14090, OBART07G11830, OBART01G41180, OBART03G09460, OBART02G05200, EPlOBAG00000000980, OBART02G36400, OBART11G12200, OBART02G10040, EPlOBAG00000002506, OBART01G13560, OBART01G27430, OBART01G36780, OBART01G01450, OBART04G04190, OBART07G05550, OBART06G21610,
EPlOBAG00000002548, OBART07G04730, OBART08G17420, OBART05G01050, OBART03G26650, OBART07G27500, OBART03G33590, OBART12G08470, OBART01G23370, OBART12G07760, OBART12G19680, OBART01G20630, OBART05G13260, OBART10G07740, OBART03G39630, OBART04G07720, OBART11G08010, OBART06G20640, OBART02G33660, OBART01G10180, OBART03G18360, OBART07G09310, OBART04G18970, OBART10G00570, OBART07G13250,
OBART03G08410, OBART01G37380, OBART02G00730, OBART09G00370, EPlOBAG00000001976, OBART06G01890, OBART05G24590, OBART08G21590, OBART07G01490, OBART05G10530, OBART03G33880, OBART03G07630, OBART03G29420, OBART08G13560, OBART04G23140, OBART10G16700, OBART06G22940, OBART12G08230, EIF6, OBART04G10820, OBART05G16490, OBART07G16770, OBART03G22440, OBART03G31500, OBART09G05400,
OBART01G31650, OBART09G18010, OBART08G03050, OBART05G19270, OBART11G16160, OBART01G11100, OBART03G04890, OBART06G02970, OBART08G20840, EPlOBAG00000002266, OBART08G05400, OBART09G05150, EPlOBAG00000001182, EPlOBAG00000000784, EPlOBAG00000001213, OBART08G10130, OBART11G00900, OBART06G04800, OBART04G24920, OBART08G01050, OBART05G19140, OBART03G26080, OBART03G23960, OBART11G12100, OBART04G21320,
OBART03G40990, EPlOBAG00000002133, EPlOBAG00000001950, OBART12G05400, OBART05G08010, OBART07G11860, OBART01G35480, OBART02G32370, OBART03G04630, OBART01G00970, OBART06G23810, OBART03G29760, EPlOBAG00000000378, OBART03G14480, OBART08G08000, OBART07G25790, OBART05G14900, OBART04G25360, OBART02G09010, OBART06G09960, OBART01G20860, OBART01G23080, OBART06G21430, OBART08G22280, OBART09G01500,
OBART09G12220, OBART06G26600, OBART04G25200, OBART03G20190, OBART04G06020, OBART11G17530, OBART10G08760, OBART05G19550, OBART08G08530, OBART11G03450, OBART09G19110, OBART10G04930, OBART04G03040, OBART04G25230, OBART06G01860, OBART09G19850, OBART05G25590, EPlOBAG00000002659, OBART06G17710, OBART10G03350, OBART04G29580, OBART03G15200, OBART07G17050, OBART04G08310, OBART02G30510,
OBART10G11170, OBART12G14810, OBART03G35930, OBART06G00130, OBART07G18220, OBART01G13140, OBART11G20700, OBART03G35890, OBART12G09450, OBART02G12540, OBART11G20880, OBART10G08190, OBART05G12570, EPlOBAG00000000968, OBART04G07930, EPlOBAG00000001500, OBART01G38150, OBART05G00630, OBART01G24550, EPlOBAG00000001255, OBART09G03120, OBART06G14280, OBART05G12180, OBART05G20870, OBART10G13360,
OBART02G13390, OBART03G26590, OBART08G22690, OBART06G12960, OBART07G08530, OBART08G19450, OBART07G21200, OBART04G20190, OBART01G28940, OBART04G24850, OBART02G15530, OBART06G06180, OBART11G08550, OBART07G26740, OBART06G11390, OBART10G08030, OBART04G27530, OBART01G07060, OBART10G13410, OBART09G12410, OBART02G05210, OBART11G10710, OBART01G20510, EPlOBAG00000001023, EPlOBAG00000000642,
OBART11G11970, OBART02G10340, OBART05G20570, OBART05G17840, OBART10G14240, OBART08G19840, OBART04G01320, OBART08G11380, OBART05G03450, OBART09G20030, OBART09G16560, OBART01G42560, OBART08G11890, OBART01G30440, OBART05G27540, OBART04G26780, OBART02G20590, OBART02G13750, OBART06G09120, OBART02G27040, OBART09G05510, OBART12G00020, OBART02G34570, OBART11G01400, OBART10G17720,
OBART01G44980, OBART06G01830, OBART05G08430, OBART04G28890, OBART12G19800, OBART07G06770, OBART01G14540, OBART06G27220, OBART04G19550, EPlOBAG00000002745, OBART02G32400, OBART07G03680, OBART03G24360, OBART01G39060, OBART12G17750, OBART06G19770, OBART09G00110, OBART02G30270, OBART07G08110, OBART07G10540, OBART01G40000, OBART10G17260, OBART04G01720, OBART04G09950, EPlOBAG00000002207,
OBART10G08410, OBART12G12480, OBART02G08050, OBART12G04520, OBART07G04820, OBART10G08580, OBART03G23100, OBART02G17880, OBART09G18890, OBART01G00090, OBART01G44740, OBART03G41320, OBART10G12920, OBART08G22870, OBART05G16650, OBART01G34380, OBART09G01590, OBART01G10300, OBART03G28960, EPlOBAG00000002247, OBART07G08780, OBART07G05120, OBART06G13250, EPlOBAG00000000849, OBART03G16520,
OBART01G41570, OBART11G19500, OBART01G44920, OBART10G06550, OBART01G10680, OBART07G22280, OBART03G37130, OBART08G08490, EPlOBAG00000001521, OBART10G14190, EPlOBAG00000001103, OBART02G08690, OBART04G13390, OBART09G10430, OBART05G00410, OBART01G04260, OBART08G03390, OBART02G06720, OBART11G01660, OBART01G15950, OBART05G27780, OBART06G06680, OBART02G06230, OBART05G00840, OBART05G25680,
OBART11G02510, OBART03G30670, EPlOBAG00000001102, OBART08G09210, OBART03G13760, OBART06G28210, OBART09G01410, OBART05G27190, OBART03G03160, OBART10G04450, OBART03G28520, OBART01G25520, EPlOBAG00000002281, OBART09G14800, OBART07G24140, OBART05G25030, OBART03G29680, EPlOBAG00000002423, OBART12G18230, OBART10G07330, OBART04G11840, OBART01G08390, OBART10G05160, OBART10G07390, OBART02G03880,
OBART03G18830, EPlOBAG00000000448, OBART06G22040, OBART01G07870, OBART06G14580, EPlOBAG00000001262, OBART07G17210, EPlOBAG00000002653, OBART12G16310, OBART05G14090, OBART07G03430, OBART12G18550, OBART06G08120, OBART05G09700, OBART03G38410, OBART07G03370, OBART03G04090, OBART08G12550, OBART05G00910, OBART03G36100, OBART12G02120, EPlOBAG00000000049, OBART10G02800, OBART09G11540, OBART07G07960,
OBART07G26520, OBART06G00630, OBART09G17220, OBART12G20120, OBART02G10000, OBART12G08740, OBART02G13560, OBART02G00720, OBART03G40730, OBART01G42570, OBART10G00080, OBART07G27420, OBART04G25300, EPlOBAG00000002197, OBART01G00540, OBART01G40790, OBART07G23390, OBART09G03500, OBART02G34340, OBART03G28660, OBART03G13420, EPlOBAG00000000695, OBART04G08840, OBART12G19070, OBART01G30550,
EPlOBAG00000000974, OBART04G30270, OBART11G20830, OBART04G22600, OBART06G08320, OBART02G11190, OBART04G20630, OBART04G20650, OBART08G17090, OBART09G13060, OBART01G18450, OBART05G20970, OBART04G05440, OBART08G03400, OBART11G07720, OBART02G35420, OBART11G09640, OBART02G02900, OBART04G11070, OBART05G06240, OBART03G03500, OBART04G00580, OBART04G15200, OBART04G19980, OBART11G12680,
OBART02G08730, OBART04G17630, OBART05G19050, OBART07G23340, EPlOBAG00000002357, OBART06G15980, OBART08G20130, OBART01G04600, OBART01G42870, OBART04G06450, OBART01G15550, OBART05G24920, OBART11G06680, OBART11G22190, OBART11G23110, EPlOBAG00000000472, OBART07G13980, OBART03G00510, OBART04G17980, OBART05G16330, EPlOBAG00000002254, OBART02G16970, OBART04G17010, EPlOBAG00000001411, OBART02G37470,
OBART06G17210, OBART03G28560, OBART12G00720, OBART11G02680, OBART02G20570, OBART04G14630, OBART01G35030, OBART11G12420, OBART03G07770, OBART06G12340, OBART07G17880, OBART10G08160, OBART04G19030, OBART12G20140, OBART06G24480, OBART01G41320, OBART07G16330, OBART07G07890, OBART04G11050, OBART02G15770, EPlOBAG00000000991, OBART01G30610, OBART03G22060, OBART09G10220, OBART03G20760,
EPlOBAG00000001145, OBART11G18740, OBART01G26690, OBART04G13510, OBART06G23170, MED10, OBART02G36430, OBART01G03680, OBART12G15040, OBART03G35100, OBART11G22140, OBART01G38430, OBART08G22960, OBART05G25870, OBART09G16900, OBART03G15380, OBART03G01060, OBART07G11710, OBART12G06160, OBART01G29330, OBART09G18090, OBART10G17670, OBART12G04630, OBART02G23070, OBART12G12520,
OBART12G14650, OBART02G08720, OBART01G20680, OBART10G14990, OBART01G18800, OBART02G02870, OBART05G20490, OBART03G28870, OBART05G27610, OBART09G20480, OBART05G27230, OBART03G26850, OBART02G17430, OBART10G00240, OBART04G12200, OBART09G03650, OBART11G07020, OBART10G09920, EPlOBAG00000002655, OBART03G00420, OBART06G04060, OBART04G14090, OBART01G41940, OBART08G13500, OBART12G12190,
OBART06G26820, OBART03G37670, OBART04G22070, EPlOBAG00000001992, OBART07G13800, OBART04G00720, OBART10G05780, OBART03G04560, OBART02G07370, OBART07G24640, EPlOBAG00000000038, OBART04G13990, OBART04G21070, OBART02G37130, OBART03G36630, OBART02G13090, EPlOBAG00000001522, OBART11G04460, OBART10G02570, OBART01G34340, OBART02G31100, OBART01G32670, OBART02G16910, OBART04G12320, OBART01G45010,
OBART08G15450, OBART06G12020, EPlOBAG00000002703, OBART07G06790, OBART02G33330, OBART08G03060, OBART06G15360, OBART02G05570, OBART01G19480, OBART04G18440, OBART01G07350, OBART05G01530, OBART06G00950, EPlOBAG00000002611, OBART10G03240, OBART05G08840, OBART10G02870, OBART07G15680, OBART11G00190, OBART04G29810, OBART01G12040, OBART06G19700, EPlOBAG00000002800, OBART04G01380, OBART10G10620,
OBART02G08650, OBART01G13040, OBART10G18720, OBART03G27220, OBART04G29380, OBART02G13600, OBART04G04240, OBART10G14500, OBART11G20840, OBART06G16260, OBART09G16060, OBART05G13190, OBART08G00230, OBART07G02710, OBART04G12850, OBART01G42200, OBART10G02600, OBART05G22790, OBART08G01380, OBART10G13930, OBART08G06670, EPlOBAG00000000241, OBART03G09860, OBART03G33740, OBART10G19460,
OBART02G31760, OBART04G17080, OBART09G00710, OBART01G21920, OBART04G20870, OBART01G45880, OBART06G19900, OBART02G07990, OBART09G01490, OBART03G34110, OBART09G16670, OBART02G00990, OBART12G05610, OBART08G21190, OBART11G00730, OBART12G06090, OBART11G00220, OBART03G29200, OBART05G03010, OBART04G23570, OBART03G31040, OBART01G31190, OBART08G06730, OBART05G16210, OBART10G18970,
OBART08G08890, OBART07G13490, EPlOBAG00000000999, OBART06G02780, OBART04G27680, OBART09G01090, OBART02G05560, OBART05G08370, OBART12G17680, OBART09G20420, OBART10G10180, OBART02G25410, OBART02G06820, OBART09G01460, OBART09G17700, OBART09G10610, EPlOBAG00000001447, OBART06G23990, OBART08G15310, OBART07G12910, OBART03G22900, EPlOBAG00000001125, OBART06G27020, OBART10G02300, OBART03G18160,
OBART01G22050, OBART08G05590, OBART06G28260, OBART05G27060, OBART05G26670, OBART05G18730, OBART04G07820, OBART03G38070, OBART09G16800, OBART05G10310, OBART04G18090, EPlOBAG00000002806, OBART04G19520, OBART08G21930, OBART07G26850, OBART06G17070, OBART03G00580, OBART01G42600, OBART04G16070, OBART08G09190, OBART04G02500, OBART02G11300, OBART01G06570, OBART12G13810, OBART03G01800,
OBART10G11710, OBART12G11100, OBART03G00390, OBART06G13480, OBART11G04410, OBART01G05720, OBART01G19390, EPlOBAG00000001357, OBART03G03300, OBART05G09500, OBART03G27610, OBART03G35110, EPlOBAG00000002180, OBART11G00740, OBART04G17920, OBART02G08610, OBART12G04720, EPlOBAG00000000931, OBART02G21080, OBART12G18310, OBART01G17440, OBART11G11690, OBART04G18980, OBART06G17490, OBART04G09870,
OBART03G37010, OBART03G32100, OBART01G26130, OBART05G00530, OBART12G13930, OBART08G17360, OBART12G05630, OBART02G18560, OBART02G15870, OBART05G15800, OBART03G18010, OBART06G06690, OBART07G14490, OBART04G18130, OBART01G05200, OBART02G35440, OBART11G10650, OBART07G06390, OBART08G02630, OBART11G13600, OBART06G25880, OBART01G10950, OBART03G01360, OBART11G11650, OBART02G12550,
EPlOBAG00000002366, OBART05G12430, OBART09G17830, OBART01G37400, OBART06G27580, EPlOBAG00000000141, OBART10G02250, OBART09G08880, OBART03G15450, OBART01G07290, OBART03G39540, OBART05G04590, OBART01G10290, OBART12G06390, OBART02G34600, OBART07G10200, OBART03G22770, OBART06G19550, EPlOBAG00000001173, OBART02G24150, OBART12G15710, OBART02G23620, OBART07G02140, OBART01G43310, OBART02G15880,
OBART02G10660, OBART04G14420, OBART03G00060, EPlOBAG00000001458, OBART03G25800, OBART01G30810, OBART04G06700, OBART07G15970, OBART03G05100, OBART09G16170, OBART02G36330, OBART07G04460, OBART05G11730, OBART03G04360, OBART01G27610, OBART11G23040, OBART06G13560, OBART03G27150, OBART07G26370, OBART10G11420, OBART02G07220, OBART09G16990, OBART07G22460, OBART11G09060, OBART06G08770,
OBART07G23230, OBART02G06890, OBART06G00620, OBART04G20920, OBART03G26560, OBART10G17940, OBART11G08490, OBART03G01310, OBART05G24430, EPlOBAG00000002306, OBART03G10310, OBART03G00670, OBART10G17570, OBART10G17710, OBART04G21810, OBART06G23070, OBART02G13940, OBART10G04600, OBART02G05010, OBART02G37930, OBART02G24880, OBART02G11680, OBART08G13050, OBART02G36240, OBART11G05200,
OBART01G25110, OBART03G20680, OBART03G19880, OBART11G17620, OBART12G09590, OBART01G25850, OBART01G38140, OBART02G03680, OBART10G11180, OBART07G21460, OBART03G40380, OBART01G05700, EPlOBAG00000000978, MLO, OBART02G06990, OBART08G06920, OBART01G12280, OBART05G03230, OBART12G19060, OBART12G11990, OBART03G23310, OBART05G11350, OBART09G15230, OBART05G14780, OBART03G09030,
OBART10G11900, OBART01G42700, OBART10G00280, OBART11G16910, OBART11G19070, OBART09G01820, OBART01G08550, OBART05G04950, OBART04G14030, OBART07G04880, OBART02G22010, OBART02G16160, OBART03G27130, OBART01G06650, OBART10G05620, OBART07G01240, OBART02G15900, OBART07G25530, OBART02G00270, OBART04G29960, OBART03G26750, OBART04G25970, OBART01G30240, OBART09G19650, OBART10G16930,
OBART02G04130, OBART02G38500, OBART03G35530, EPlOBAG00000000590, OBART01G43710, OBART01G18580, EPlOBAG00000000620, OBART08G12650, OBART01G12720, OBART07G15980, OBART02G03870, OBART12G15920, OBART06G13280, OBART01G25130, OBART03G32140, OBART01G30110, OBART01G23100, OBART07G22400, OBART07G04470, OBART09G14990, OBART10G15690, OBART03G32150, OBART08G05130, OBART06G20240, OBART05G05780,
OBART08G20500, OBART05G05440, OBART10G10070, OBART06G07020, OBART03G33010, OBART09G04740, OBART07G05220, OBART03G21360, OBART03G33630, OBART05G06540, OBART11G14840, OBART04G18750, OBART03G04010, OBART09G19610, OBART01G19660, OBART11G16340, OBART11G08340, OBART07G25740, OBART07G20660, OBART07G21970, OBART11G17250, OBART04G30310, OBART11G12060, OBART02G37830, OBART01G28130,
OBART06G16510, OBART09G09300, OBART05G13730, OBART04G02900, OBART07G26630, OBART04G19040, OBART08G21600, OBART05G04720, OBART03G22640, OBART07G23630, OBART03G37960, OBART01G17450, OBART02G02080, OBART03G28950, OBART06G06040, OBART03G37330, OBART12G05720, OBART09G01290, OBART05G26070, OBART07G21910, OBART05G19300, OBART05G14100, OBART01G04910, OBART05G02480, OBART03G31390,
OBART12G17120, OBART09G00410, OBART02G13170
